MapMan bin: Protein homeostasis > ubiquitin-proteasome system > 26S proteasome > 19S regulatory particle > ATPase components > regulatory component RPT6
Species: Solanum lycopersicum
Database: MapMan bin assignment (PLAZA 5.0)
Identifier: 19.2.5.2.1.6
Parent bin: Protein homeostasis > ubiquitin-proteasome system > 26S proteasome > 19S regulatory particle > ATPase components

Genes assigned to this bin (2):
- LOC101245359 (26S proteasome regulatory subunit 8 homolog A)
- LOC101245649 (26S proteasome regulatory subunit 8 homolog A)
